Pathway: Fatty acid biosynthesis - Fastidiosipila sanguinis
KEGG pathway fsa00061
Organism: Fastidiosipila sanguinis (Prokaryotes > Bacteria > Clostridia > Fastidiosipila)
The steps and any description are KEGG's general ones. This genome's genes are matched to them by orthology.
Class: Metabolism > Lipid metabolism

[Reactions]
  Hexadecanoic acid => Palmitoyl-CoA. ATP + Hexadecanoic acid + CoA <=> AMP + Palmitoyl-CoA + Diphosphate (R01280, EC 6.2.1.3). Catalysed by long-chain-fatty-acid---CoA ligase: C5Q98_05845, C5Q98_05850, C5Q98_05855.
  Long-chain fatty acid => Long-chain acyl-CoA. ATP + Long-chain fatty acid + CoA <=> AMP + Diphosphate + Long-chain acyl-CoA (R00390, EC 6.2.1.3). Catalysed by long-chain-fatty-acid---CoA ligase: C5Q98_05845, C5Q98_05850, C5Q98_05855.

[Other genes on the map]
  acpP (C5Q98_02450): acyl carrier protein [K02078]
  C5Q98_04385: hypothetical protein [K02078]

[Modules complete in this genome]
  beta-Oxidation, acyl-CoA synthesis (M00086)
